Fatty Acid Degradation in Halogeometricum borinquense DSM 11551
Subsystem of KBase model GCF_000172995.2, a genome-scale metabolic model of Halogeometricum borinquense DSM 11551. It holds 5 reactions and 19 genes.
The model file names no subsystems; reactions are grouped by the subsystem or pathway that their identifiers have in BiGG, VMH, KEGG or MetaCyc, so a group may be only a fragment of its pathway.

1. (S)-3-Hydroxybutanoyl-CoA:NAD+ oxidoreductase (rxn01451_c0), EC 1.1.1.211, 1.1.1.35
   NAD + (S)-3-Hydroxybutyryl-CoA ⇌ NADH + H+ + Acetoacetyl-CoA  (cytosol)
   Genes: HBOR_RS18430 and HBOR_RS08650 and HBOR_RS06250 and HBOR_RS17055

2. Acetyl-CoA:acetyl-CoA C-acetyltransferase (rxn00178_c0), EC 2.3.1.9
   2 Acetyl-CoA ⇌ CoA + Acetoacetyl-CoA  (cytosol)
   Genes: (HBOR_RS14490 and HBOR_RS11510 and HBOR_RS02475 and HBOR_RS10650) or (HBOR_RS16150 and HBOR_RS02475)

3. acyl-CoA dehydrogenase (octanoyl-CoA) (rxn10011_c0)
   NADH + H+ + (2E)-Octenoyl-CoA → NAD + Octanoyl-CoA  (cytosol)
   Genes: HBOR_RS05690 and HBOR_RS08980 and HBOR_RS18780 and HBOR_RS09850 and HBOR_RS10135

4. acyl-CoA dehydrogenase (tetradecanoyl-CoA) (rxn10014_c0)
   NADH + H+ + (2E)-Tetradecenoyl-CoA → NAD + Myristoyl-CoA  (cytosol)
   Genes: HBOR_RS05690 and HBOR_RS08980 and HBOR_RS18780 and HBOR_RS09850 and HBOR_RS10135

5. (S)-3-Hydroxybutanoyl-CoA hydro-lyase (rxn02167_c0), EC 4.2.1.-, 4.2.1.17, 4.2.1.55
   (S)-3-Hydroxybutyryl-CoA ⇌ H2O + Crotonyl-CoA  (cytosol)
   Genes: HBOR_RS18435 and HBOR_RS08895 and HBOR_RS08545 and HBOR_RS18350 and HBOR_RS02345

Genes: HBOR_RS18430, HBOR_RS08650, HBOR_RS06250, HBOR_RS17055, HBOR_RS14490, HBOR_RS11510, HBOR_RS02475, HBOR_RS10650, HBOR_RS16150, HBOR_RS05690, HBOR_RS08980, HBOR_RS18780, HBOR_RS09850, HBOR_RS10135, HBOR_RS18435, HBOR_RS08895, HBOR_RS08545, HBOR_RS18350, HBOR_RS02345